# Thecc1EG007672 targets

Organism: Theobroma cacao
Source: PlantRegMap
Method: promoter scan with the factor's binding motif, no further support

Genes with the motif in their promoter (518):
Thecc1EG021411, Thecc1EG020629, Thecc1EG004699, Thecc1EG006979, Thecc1EG015688, Thecc1EG046345, Thecc1EG035596, Thecc1EG033915, Thecc1EG028962, Thecc1EG005451, Thecc1EG023119, Thecc1EG042818, Thecc1EG033585, Thecc1EG015517, Thecc1EG000628, Thecc1EG041158, Thecc1EG000895, Thecc1EG026203, Thecc1EG017949, Thecc1EG041697, Thecc1EG002255, Thecc1EG026145, Thecc1EG019014, Thecc1EG044395, Thecc1EG031416,
Thecc1EG037760, Thecc1EG005376, Thecc1EG046857, Thecc1EG022740, Thecc1EG035613, Thecc1EG021347, Thecc1EG001728, Thecc1EG033644, Thecc1EG044705, Thecc1EG001206, Thecc1EG007783, Thecc1EG022418, Thecc1EG003165, Thecc1EG037399, Thecc1EG026722, Thecc1EG006176, Thecc1EG041730, Thecc1EG015963, Thecc1EG005094, Thecc1EG036974, Thecc1EG039355, Thecc1EG020622, Thecc1EG041985, Thecc1EG009379, Thecc1EG019126,
Thecc1EG007639, Thecc1EG037105, Thecc1EG006181, Thecc1EG005359, Thecc1EG015079, Thecc1EG012585, Thecc1EG036902, Thecc1EG013026, Thecc1EG012857, Thecc1EG011835, Thecc1EG041886, Thecc1EG016494, Thecc1EG045894, Thecc1EG037936, Thecc1EG031638, Thecc1EG030657, Thecc1EG035145, Thecc1EG032301, Thecc1EG009861, Thecc1EG004982, Thecc1EG046081, Thecc1EG023288, Thecc1EG030659, Thecc1EG038930, Thecc1EG025372,
Thecc1EG017391, Thecc1EG004989, Thecc1EG018391, Thecc1EG015964, Thecc1EG044740, Thecc1EG044325, Thecc1EG014846, Thecc1EG025330, Thecc1EG042650, Thecc1EG032357, Thecc1EG024999, Thecc1EG020975, Thecc1EG030648, Thecc1EG031646, Thecc1EG031386, Thecc1EG033317, Thecc1EG014782, Thecc1EG000498, Thecc1EG021314, Thecc1EG001626, Thecc1EG000479, Thecc1EG030410, Thecc1EG024518, Thecc1EG015132, Thecc1EG029433,
Thecc1EG028981, Thecc1EG042282, Thecc1EG006812, Thecc1EG028999, Thecc1EG012328, Thecc1EG016406, Thecc1EG042759, Thecc1EG006543, Thecc1EG019839, Thecc1EG043039, Thecc1EG046111, Thecc1EG011853, Thecc1EG006131, Thecc1EG030231, Thecc1EG001538, Thecc1EG006354, Thecc1EG004280, Thecc1EG004794, Thecc1EG037876, Thecc1EG030095, Thecc1EG022755, Thecc1EG021090, Thecc1EG001647, Thecc1EG043024, Thecc1EG034061,
Thecc1EG035702, Thecc1EG019497, Thecc1EG030604, Thecc1EG037137, Thecc1EG026146, Thecc1EG021494, Thecc1EG041734, Thecc1EG016899, Thecc1EG022377, Thecc1EG033612, Thecc1EG026538, Thecc1EG029932, Thecc1EG024585, Thecc1EG006897, Thecc1EG001274, Thecc1EG011988, Thecc1EG019508, Thecc1EG011306, Thecc1EG037200, Thecc1EG007197, Thecc1EG021267, Thecc1EG014994, Thecc1EG042575, Thecc1EG040267, Thecc1EG029477,
Thecc1EG024593, Thecc1EG030561, Thecc1EG010879, Thecc1EG031272, Thecc1EG018562, Thecc1EG031436, Thecc1EG041172, Thecc1EG025133, Thecc1EG029560, Thecc1EG028731, Thecc1EG045285, Thecc1EG000125, Thecc1EG028837, Thecc1EG047038, Thecc1EG031703, Thecc1EG002432, Thecc1EG027776, Thecc1EG034068, Thecc1EG038316, Thecc1EG006055, Thecc1EG032367, Thecc1EG045517, Thecc1EG004928, Thecc1EG016806, Thecc1EG014743,
Thecc1EG026061, Thecc1EG018939, Thecc1EG005652, Thecc1EG000201, Thecc1EG026102, Thecc1EG036597, Thecc1EG011212, Thecc1EG000075, Thecc1EG005169, Thecc1EG038194, Thecc1EG039850, Thecc1EG024574, Thecc1EG045226, Thecc1EG014799, Thecc1EG041362, Thecc1EG015463, Thecc1EG047060, Thecc1EG029408, Thecc1EG037868, Thecc1EG023921, Thecc1EG024484, Thecc1EG044378, Thecc1EG017422, Thecc1EG010179, Thecc1EG010897,
Thecc1EG029642, Thecc1EG029282, Thecc1EG002132, Thecc1EG016272, Thecc1EG044707, Thecc1EG005304, Thecc1EG013906, Thecc1EG030335, Thecc1EG030743, Thecc1EG036686, Thecc1EG037367, Thecc1EG029575, Thecc1EG043737, Thecc1EG017528, Thecc1EG046743, Thecc1EG027212, Thecc1EG012374, Thecc1EG006389, Thecc1EG001086, Thecc1EG026669, Thecc1EG043091, Thecc1EG030919, Thecc1EG025044, Thecc1EG009531, Thecc1EG041136,
Thecc1EG002413, Thecc1EG046782, Thecc1EG032104, Thecc1EG022158, Thecc1EG030299, Thecc1EG001624, Thecc1EG022644, Thecc1EG042289, Thecc1EG045523, Thecc1EG028061, Thecc1EG021477, Thecc1EG042633, Thecc1EG028306, Thecc1EG030769, Thecc1EG005609, Thecc1EG014282, Thecc1EG030411, Thecc1EG014662, Thecc1EG009399, Thecc1EG041201, Thecc1EG001307, Thecc1EG031082, Thecc1EG045263, Thecc1EG016821, Thecc1EG016869,
Thecc1EG046752, Thecc1EG031452, Thecc1EG015088, Thecc1EG029754, Thecc1EG014268, Thecc1EG006328, Thecc1EG043212, Thecc1EG042213, Thecc1EG001808, Thecc1EG029106, Thecc1EG015792, Thecc1EG017140, Thecc1EG011092, Thecc1EG020529, Thecc1EG004107, Thecc1EG005168, Thecc1EG009955, Thecc1EG014737, Thecc1EG012930, Thecc1EG028132, Thecc1EG000355, Thecc1EG025427, Thecc1EG006210, Thecc1EG031673, Thecc1EG008611,
Thecc1EG014558, Thecc1EG016358, Thecc1EG019761, Thecc1EG021598, Thecc1EG031565, Thecc1EG001646, Thecc1EG037928, Thecc1EG024408, Thecc1EG014862, Thecc1EG039394, Thecc1EG019127, Thecc1EG008025, Thecc1EG044211, Thecc1EG033839, Thecc1EG037538, Thecc1EG028937, Thecc1EG046035, Thecc1EG025300, Thecc1EG002644, Thecc1EG021493, Thecc1EG015607, Thecc1EG025265, Thecc1EG004048, Thecc1EG041538, Thecc1EG015512,
Thecc1EG005706, Thecc1EG016641, Thecc1EG014513, Thecc1EG016258, Thecc1EG038088, Thecc1EG037398, Thecc1EG034340, Thecc1EG041471, Thecc1EG025880, Thecc1EG011067, Thecc1EG017048, Thecc1EG004032, Thecc1EG022736, Thecc1EG041631, Thecc1EG026298, Thecc1EG033431, Thecc1EG030838, Thecc1EG007275, Thecc1EG034683, Thecc1EG015505, Thecc1EG005688, Thecc1EG024917, Thecc1EG030007, Thecc1EG015926, Thecc1EG046750,
Thecc1EG003128, Thecc1EG043130, Thecc1EG036568, Thecc1EG018396, Thecc1EG006344, Thecc1EG005010, Thecc1EG025752, Thecc1EG021133, Thecc1EG014267, Thecc1EG001372, Thecc1EG028961, Thecc1EG028393, Thecc1EG042833, Thecc1EG005895, Thecc1EG011110, Thecc1EG038439, Thecc1EG004898, Thecc1EG037763, Thecc1EG029533, Thecc1EG026313, Thecc1EG014934, Thecc1EG035142, Thecc1EG033985, Thecc1EG012602, Thecc1EG041433,
Thecc1EG004793, Thecc1EG001105, Thecc1EG015920, Thecc1EG000034, Thecc1EG040751, Thecc1EG014845, Thecc1EG015586, Thecc1EG000431, Thecc1EG033671, Thecc1EG012652, Thecc1EG006038, Thecc1EG006420, Thecc1EG002721, Thecc1EG033799, Thecc1EG002748, Thecc1EG021235, Thecc1EG037171, Thecc1EG021901, Thecc1EG037168, Thecc1EG030820, Thecc1EG026340, Thecc1EG040284, Thecc1EG032294, Thecc1EG029900, Thecc1EG017066,
Thecc1EG021902, Thecc1EG006358, Thecc1EG025634, Thecc1EG029784, Thecc1EG034677, Thecc1EG039228, Thecc1EG018774, Thecc1EG013943, Thecc1EG040406, Thecc1EG007034, Thecc1EG005096, Thecc1EG031409, Thecc1EG021731, Thecc1EG028747, Thecc1EG034236, Thecc1EG028517, Thecc1EG002614, Thecc1EG025860, Thecc1EG005318, Thecc1EG028766, Thecc1EG028954, Thecc1EG029901, Thecc1EG005420, Thecc1EG003773, Thecc1EG036228,
Thecc1EG011497, Thecc1EG013793, Thecc1EG026166, Thecc1EG019373, Thecc1EG045224, Thecc1EG007636, Thecc1EG007613, Thecc1EG006954, Thecc1EG037347, Thecc1EG002527, Thecc1EG001085, Thecc1EG007614, Thecc1EG004538, Thecc1EG003903, Thecc1EG016209, Thecc1EG017069, Thecc1EG019454, Thecc1EG016589, Thecc1EG005752, Thecc1EG026349, Thecc1EG022680, Thecc1EG001205, Thecc1EG042419, Thecc1EG034534, Thecc1EG041651,
Thecc1EG026609, Thecc1EG037816, Thecc1EG010396, Thecc1EG043877, Thecc1EG015593, Thecc1EG044744, Thecc1EG031503, Thecc1EG042698, Thecc1EG010629, Thecc1EG010820, Thecc1EG025817, Thecc1EG005585, Thecc1EG025329, Thecc1EG037544, Thecc1EG036999, Thecc1EG015188, Thecc1EG040154, Thecc1EG045448, Thecc1EG003963, Thecc1EG031708, Thecc1EG001986, Thecc1EG046725, Thecc1EG022521, Thecc1EG012717, Thecc1EG025292,
Thecc1EG029105, Thecc1EG018563, Thecc1EG035218, Thecc1EG006303, Thecc1EG004432, Thecc1EG020546, Thecc1EG007624, Thecc1EG039207, Thecc1EG017062, Thecc1EG028955, Thecc1EG024080, Thecc1EG021831, Thecc1EG034959, Thecc1EG000050, Thecc1EG025688, Thecc1EG010679, Thecc1EG046998, Thecc1EG029643, Thecc1EG011214, Thecc1EG032447, Thecc1EG005925, Thecc1EG007366, Thecc1EG015261, Thecc1EG042562, Thecc1EG045967,
Thecc1EG001182, Thecc1EG020740, Thecc1EG024528, Thecc1EG030961, Thecc1EG026024, Thecc1EG042829, Thecc1EG001028, Thecc1EG037249, Thecc1EG019261, Thecc1EG032434, Thecc1EG017867, Thecc1EG010654, Thecc1EG033647, Thecc1EG021678, Thecc1EG035024, Thecc1EG010896, Thecc1EG003140, Thecc1EG042804, Thecc1EG035208, Thecc1EG015730, Thecc1EG017806, Thecc1EG027768, Thecc1EG019371, Thecc1EG002319, Thecc1EG025407,
Thecc1EG025032, Thecc1EG039308, Thecc1EG031135, Thecc1EG015600, Thecc1EG001130, Thecc1EG007225, Thecc1EG035456, Thecc1EG026718, Thecc1EG042713, Thecc1EG023835, Thecc1EG007920, Thecc1EG028914, Thecc1EG026954, Thecc1EG025715, Thecc1EG001183, Thecc1EG015130, Thecc1EG009394, Thecc1EG033602
